Protein translocation > peroxisome > PEX19 insertion system > chaperone component PEX19
Zea mays, MapMan bin assignment (PLAZA 5.0)

Identifier: 23.4.2.1
Parent bin: Protein translocation > peroxisome > PEX19 insertion system

Genes assigned to this bin (2):
- LOC100282867 (peroxisomal biogenesis factor 19)
- LOC100303903 (uncharacterized LOC100303903)
